Organism: Novosphingobium resinovorum. Proteins placed by automatic annotation (unreviewed entries).

Sub-pathway: glycine from L-serine
Step 1 of 1: glycine hydroxymethyltransferase (EC 2.1.2.1). Genes: glyA (BES08_03480, A0A1D8A1B7)
  (6R)-5,10-methylene-5,6,7,8-tetrahydrofolate + glycine + H2O = (6S)-5,6,7,8-tetrahydrofolate + L-serine [RHEA:15481]

Pathway: glycine biosynthesis (amino-acid biosynthesis) in Novosphingobium resinovorum.
